Organism: Pseudocohnilembus persalinus. Proteins placed by automatic annotation (unreviewed entries).

Other members. Genes: PPERSA_08051 (A0A0V0R2L1)

Pathway: GMP biosynthesis (purine metabolism) in Pseudocohnilembus persalinus.
